Phosphatidylethanolamine biosynthesis in Thiomicrorhabdus xiamenensis

Class: Phospholipid metabolism. Proteins placed by automatic annotation (unreviewed entries).

Sub-pathway: phosphatidylethanolamine from CDP-diacylglycerol
Step 2 of 2: phosphatidylserine decarboxylase (EC 4.1.1.65). Genes: psd (HQN79_07325, A0A7D4TG47)
  a 1,2-diacyl-sn-glycero-3-phospho-L-serine + H(+) = a 1,2-diacyl-sn-glycero-3-phosphoethanolamine + CO2 [RHEA:20828]
